Biotin biosynthesis in Amazonocrinis nigriterrae CENA67

Class: Cofactor biosynthesis. Proteins placed by automatic annotation (unreviewed entries).

Sub-pathway: biotin from 7,8-diaminononanoate
Step 1 of 2: dethiobiotin synthase (EC 6.3.3.3). Genes: bioD (I8748_16575, A0A8J7HPZ7)
  (7R,8S)-7,8-diammoniononanoate + CO2 + ATP = (4R,5S)-dethiobiotin + ADP + phosphate + 3 H(+) [RHEA:15805]
  (7R,8S)-8-amino-7-(carboxyamino)nonanoate + ATP = (4R,5S)-dethiobiotin + ADP + phosphate + H(+) [RHEA:63684]
Step 2 of 2: biotin synthase (EC 2.8.1.6). Genes: bioB (I8748_13210, A0A8J7HS89)
  (4R,5S)-dethiobiotin + (sulfur carrier)-SH + 2 reduced [2Fe-2S]-[ferredoxin] + 2 S-adenosyl-L-methionine = (sulfur carrier)-H + biotin + 2 5'-deoxyadenosine + 2 L-methionine + 2 oxidized [2Fe-2S]-[ferredoxin] [RHEA:22060]

Not placed at a step:
Member: 8-amino-7-oxononanoate carboxylating dehydrogenase (EC 2.6.1.121). Genes: bioU (I8748_20960, A0A8J7HYJ2)
  (8S)-8-amino-7-oxononanoate + L-lysyl-[protein] + CO2 = (7R,8S)-8-amino-7-(carboxyamino)nonanoate + (S)-2-amino-6-oxohexanoyl-[protein] + 2 H(+) [RHEA:63660]
  N(6)-[(2S,3R)-2-amino-8-carboxyoctan-3-yl]-L-lysyl-[protein] + CO2 + NAD(+) + H2O = (7R,8S)-8-amino-7-(carboxyamino)nonanoate + (S)-2-amino-6-oxohexanoyl-[protein] + NADH + 3 H(+) [RHEA:63676]
  (8S)-8-amino-7-oxononanoate + L-lysyl-[protein] + NADPH + H(+) = N(6)-[(2S,3R)-2-amino-8-carboxyoctan-3-yl]-L-lysyl-[protein] + NADP(+) + H2O [RHEA:63664]
  N(6)-[(2S,3R)-2-amino-8-carboxyoctan-3-yl]-L-lysyl-[protein] + CO2 + NADP(+) + H2O = (7R,8S)-8-amino-7-(carboxyamino)nonanoate + (S)-2-amino-6-oxohexanoyl-[protein] + NADPH + 3 H(+) [RHEA:63668]
  (8S)-8-amino-7-oxononanoate + L-lysyl-[protein] + NADH + H(+) = N(6)-[(2S,3R)-2-amino-8-carboxyoctan-3-yl]-L-lysyl-[protein] + NAD(+) + H2O [RHEA:63672]
